# Carbon fixation pathways in prokaryotes - Cyclobacterium marinum
KEGG pathway cmr00720
Organism: Cyclobacterium marinum (Prokaryotes > Bacteria > Bacteroidota > Cyclobacterium)
Derived from the reference map by orthology, which does not show that the pathway is active here.
Class: Metabolism > Energy metabolism

Carbon fixation is an important pathway for autotrophs living in various environments. Plants and cyanobacteria fix CO2 as organic compounds using solar energy mainly by the reductive pentose phosphate cycle (also called Calvin cycle, Calvin-Benson cycle, or Calvin-Benson-Bassham cycle). There are, at least, five additional carbon fixation pathways known to exist in autotrophic bacteria and archaea, which differ in reducing compounds, energy source, and oxygen sensitivity of enzymes. (i) The reductive citric acid cycle (Arnon-Buchanan cycle) is found in microaerophiles and anaerobes, such as green sulfur bacteria. In one complete turn of this cycle, four molecules of CO2 are fixed by the enzymes that are sensitive to oxygen, resulting in the production of one molecule of oxaloacetate, which is itself an intermediate of the cycle. (ii) The reductive acetyl-CoA pathway (Wood-Ljungdahl pathway) is found in strictly anaerobic bacteria and archaea (Proteobacteria, Planctomycetes, Spirochaetes, and Euryarchaeota), some of which are methane-forming. A bifunctional enzyme, carbon monoxide dehydrogenase/acetyl-CoA synthase, catalyzes the reactions from CO2 to CO and from CO2 to a methyl group, and then to generate acetyl-CoA. (iii) The 3-hydroxypropionate bicycle is found in some green non-sulphur bacteria of the family Chloroflexaceae. In one complete turn of this bicycle, three molecules of bicarbonate are converted into one molecule of pyruvate. In addition, this bicycle provides the secondary benefit of useful intermediates for biosynthesis: acetyl-CoA, glyoxylate, and succinyl-CoA. (iv) The hydroxypropionate-hydroxybutyrate cycle is found in aerobic Crenarchaeota, Acidianus, Metallosphaera, and Sulfolobales. Some of the intermediates and the carboxylation reactions are the same as in the 3-hydroxypropionate bicycle. One complete turn of this cycle generates two molecules of acetyl-CoA, one of which is reutilized in the the cycle and the other is removed for cell material biosynthesis. (v) The dicarboxylate-hydroxybutyrate cycle was named after its intermediates: succinate (a kind of dicarboxylate) and hydroxybutyrate. This cycle has been found only in Ignicoccus hospitals, a strictly anaerobic hyperthermophilic archaea. Recent genome study suggests that this cycle may exist in Desulfurococcales (to which Ignicoccus belongs) and Thermoproteales (a taxon close to the origin of archaea). The first half of the cycle, from acetyl-CoA to succinate-CoA, corresponds to the reductive citric acid cycle and the latter half of the cycle, from succinate-CoA to two molecules of acetyl-CoA, corresponds to the hydroxypropionate-hydroxybutyrate cycle.

Reductive citrate cycle (Arnon-Buchanan cycle) (module M00173, partly present)
1) Acetyl-CoA => Pyruvate. 2 Reduced ferredoxin + Acetyl-CoA + CO2 + 2 H+ <=> 2 Oxidized ferredoxin + Pyruvate + CoA (R01196, EC 1.2.7.1, 1.2.7.11). Catalysed by 2-oxoglutarate/2-oxoacid ferredoxin oxidoreductase subunit alpha: Cycma_0109; 2-oxoglutarate/2-oxoacid ferredoxin oxidoreductase subunit beta: Cycma_0110; pyruvate-ferredoxin/flavodoxin oxidoreductase: Cycma_4552. Alternatively: Pyruvate + CoA + Oxidized flavodoxin <=> Acetyl-CoA + CO2 + Reduced flavodoxin (R10866, EC 1.2.8.1). Catalysed by pyruvate-ferredoxin/flavodoxin oxidoreductase: Cycma_4552.
2) Pyruvate => Phosphoenolpyruvate. Reaction R00199 or R00206. No gene is listed for this step.
3) Phosphoenolpyruvate => Oxaloacetate. Orthophosphate + Oxaloacetate <=> H2O + Phosphoenolpyruvate + CO2 (R00345, EC 4.1.1.31). Catalysed by phosphoenolpyruvate carboxylase: Cycma_2870.
4) Oxaloacetate => (S)-Malate. (S)-Malate + NAD+ <=> Oxaloacetate + NADH + H+ (R00342, EC 1.1.1.37). Catalysed by malate dehydrogenase: Cycma_2394.
5) (S)-Malate <=> Fumarate. (S)-Malate <=> Fumarate + H2O (R01082, EC 4.2.1.2). Catalysed by fumarate hydratase, class II: Cycma_1041.
6) Fumarate <=> Succinate. Quinone + Succinate <=> Hydroquinone + Fumarate (R02164, EC 1.3.5.1). Catalysed by succinate dehydrogenase flavoprotein subunit: Cycma_0904, Cycma_2719; succinate dehydrogenase iron-sulfur subunit: Cycma_0903, Cycma_2718; succinate dehydrogenase cytochrome b subunit: Cycma_0905.
7) Succinate => Succinyl-CoA. ATP + Succinate + CoA <=> ADP + Orthophosphate + Succinyl-CoA (R00405, EC 6.2.1.5). Catalysed by succinyl-CoA synthetase alpha subunit: Cycma_0013; succinyl-CoA synthetase beta subunit: Cycma_4648.
8) Succinyl-CoA => 2-Oxoglutarate. 2 Reduced ferredoxin + Succinyl-CoA + CO2 + 2 H+ <=> 2 Oxidized ferredoxin + 2-Oxoglutarate + CoA (R01197, EC 1.2.7.11, 1.2.7.3). Catalysed by 2-oxoglutarate/2-oxoacid ferredoxin oxidoreductase subunit alpha: Cycma_0109; 2-oxoglutarate/2-oxoacid ferredoxin oxidoreductase subunit beta: Cycma_0110.
9) 2-Oxoglutarate => Isocitrate. Isocitrate + NADP+ <=> 2-Oxoglutarate + CO2 + NADPH + H+ (R00267, EC 1.1.1.42). Catalysed by isocitrate dehydrogenase: Cycma_0445, Cycma_1880.
10) Isocitrate => cis-Aconitate. Isocitrate <=> cis-Aconitate + H2O (R01900, EC 4.2.1.3). Catalysed by aconitate hydratase 2 / 2-methylisocitrate dehydratase: Cycma_2493; aconitate hydratase A / 2-methylisocitrate dehydratase: Cycma_0338.
11) cis-Aconitate => Citrate. Citrate <=> cis-Aconitate + H2O (R01325, EC 4.2.1.3). Catalysed by aconitate hydratase 2 / 2-methylisocitrate dehydratase: Cycma_2493; aconitate hydratase A / 2-methylisocitrate dehydratase: Cycma_0338.
12) Citrate => (3S)-Citryl-CoA. Reaction R01322. No gene is listed for this step.
13) (3S)-Citryl-CoA => Oxaloacetate + Acetyl-CoA. Reaction R00354. No gene is listed for this step.

Further reactions
- Acetyl-CoA => Malonyl-CoA. ATP + Acetyl-CoA + HCO3- <=> ADP + Orthophosphate + Malonyl-CoA (R00742, EC 6.4.1.2). Catalysed by acetyl-CoA carboxylase, biotin carboxylase subunit: Cycma_0992; acetyl-CoA carboxylase carboxyl transferase subunit alpha: Cycma_4646; acetyl-CoA carboxylase carboxyl transferase subunit beta: Cycma_2803; acetyl-CoA carboxylase biotin carboxyl carrier protein: Cycma_0991.
- Acetoacetyl-CoA => Acetyl-CoA. 2 Acetyl-CoA <=> CoA + Acetoacetyl-CoA (R00238, EC 2.3.1.9). Catalysed by acetyl-CoA C-acetyltransferase: Cycma_2693.
- 10-Formyltetrahydrofolate => 5,10-Methenyltetrahydrofolate. 5,10-Methenyltetrahydrofolate + H2O <=> 10-Formyltetrahydrofolate + H+ (R01655, EC 3.5.4.9). Catalysed by methylenetetrahydrofolate dehydrogenase (NADP+) / methenyltetrahydrofolate cyclohydrolase: Cycma_2835.
- 5,10-Methenyltetrahydrofolate => 5,10-Methylenetetrahydrofolate. 5,10-Methylenetetrahydrofolate + NADP+ <=> 5,10-Methenyltetrahydrofolate + NADPH (R01220, EC 1.5.1.5). Catalysed by methylenetetrahydrofolate dehydrogenase (NADP+) / methenyltetrahydrofolate cyclohydrolase: Cycma_2835.
- 5,10-Methylenetetrahydrofolate => 5-Methyltetrahydrofolate. 5-Methyltetrahydrofolate + NAD+ <=> 5,10-Methylenetetrahydrofolate + NADH + H+ (R07168, EC 1.5.1.54). Catalysed by methylenetetrahydrofolate reductase (NADH): Cycma_3066.
- Acetate => Acetyl-CoA. ATP + Acetate + CoA <=> AMP + Diphosphate + Acetyl-CoA (R00235, EC 6.2.1.1). Catalysed by acetyl-CoA synthetase: Cycma_1581.
